Carbohydrate-active enzymes of one genome, by CAZy family (locus or protein name [GenBank protein]).
Glycoside Hydrolases (GH) in 59 proteins; GlycosylTransferases (GT) in 31 proteins; Polysaccharide Lyases (PL) in 3 proteins; Carbohydrate Esterases (CE) in 4 proteins; Auxiliary Activitys (AA) in 2 proteins; Carbohydrate-Binding Modules (CBM) in 12 proteins

GH1
  ACT6P2_11025 [YAF41172.1]
  ACT6P2_10110 [YAF40996.1]
  ACT6P2_09325 [YAF40849.1]
  ACT6P2_02580 [YAF42037.1]
  ACT6P2_00340 [YAF41616.1]
  ACT6P2_10755 [YAF41121.1]
  ACT6P2_09205 [YAF40825.1]
  ACT6P2_11040 [YAF41175.1]
  ACT6P2_06020 [YAF42690.1]
GH2
  ACT6P2_05640 [YAF42619.1]
  ACT6P2_05215 [YAF42539.1]
GH3
  ACT6P2_09215 [YAF40827.1]
  ACT6P2_10125 [YAF40999.1]
GH4
  ACT6P2_10760 [YAF41122.1]
  ACT6P2_04900 [YAF42477.1]
GH13
  ACT6P2_08910 [YAF40769.1]
  ACT6P2_11020 [YAF41171.1]
  ACT6P2_02685 [YAF42056.1]
  ACT6P2_11455 (TreC) [YAF41256.1]
  ACT6P2_02035 [YAF41936.1]
GH18+CBM12
  ACT6P2_05825 [YAF42653.1]
GH18+CBM5
  ACT6P2_11685 [YAF41301.1]
  ACT6P2_07930 [YAF40577.1]
GH23
  ACT6P2_09060 [YAF40799.1]
  ACT6P2_00450 [YAF41638.1]
GH28
  ACT6P2_12405 [YAF41440.1]
  ACT6P2_12435 [YAF41445.1]
GH32
  ACT6P2_02695 [YAF42058.1]
GH35
  ACT6P2_10100 [YAF40994.1]
  ACT6P2_06540 [YAF42790.1]
GH36
  ACT6P2_05210 [YAF42538.1]
GH38
  ACT6P2_08745 [YAF40737.1]
  ACT6P2_12315 [YAF41422.1]
GH43
  ACT6P2_06290 [YAF42741.1]
GH43+CBM91
  ACT6P2_08675 [YAF40724.1]
  ACT6P2_12425 [YAF41443.1]
GH65
  ACT6P2_08875 [YAF40762.1]
  ACT6P2_11265 [YAF41219.1]
GH73
  ACT6P2_11415 [YAF41248.1]
  ACT6P2_08610 [YAF40712.1]
  ACT6P2_00945 [YAF41733.1]
  ACT6P2_08615 [YAF40713.1]
GH73+CBM50
  ACT6P2_01525 [YAF41843.1]
GH73+CBM50+CBM50+CBM50+CBM50+CBM50+CBM50
  ACT6P2_12200 [YAF41400.1]
GH78
  ACT6P2_01905 [YAF41911.1]
GH88
  ACT6P2_04125 [YAF42337.1]
  ACT6P2_06535 [YAF42789.1]
GH92
  ACT6P2_12300 [YAF41419.1]
GH105
  ACT6P2_02930 (BglB) [YAF42105.1]
  ACT6P2_12400 [YAF41439.1]
GH123
  ACT6P2_10095 [YAF40993.1]
GH125
  ACT6P2_12310 [YAF41421.1]
GH154
  ACT6P2_04120 [YAF42336.1]
  ACT6P2_06550 [YAF42792.1]
GH170
  ACT6P2_01455 [YAF41829.1]
  ACT6P2_09310 [YAF40846.1]
  ACT6P2_12110 [YAF41384.1]
GHnc
  ACT6P2_04475 [YAF42398.1]
GT2
  ACT6P2_07770 [YAF40546.1]
  ACT6P2_07805 [YAF40553.1]
  ACT6P2_07700 [YAF40532.1]
  ACT6P2_07790 [YAF40550.1]
  ACT6P2_00255 [YAF41600.1]
  ACT6P2_02745 [YAF42068.1]
  ACT6P2_09615 [YAF40904.1]
  ACT6P2_11125 [YAF41192.1]
  ACT6P2_02005 [YAF41930.1]
  ACT6P2_07710 [YAF40534.1]
GT2+GT2
  ACT6P2_07760 [YAF40544.1]
GT4
  ACT6P2_00190 [YAF41587.1]
  ACT6P2_12840 [YAF41522.1]
  ACT6P2_12845 [YAF41523.1]
  ACT6P2_08005 [YAF40592.1]
  ACT6P2_12870 [YAF41528.1]
  ACT6P2_08010 [YAF40593.1]
  ACT6P2_10630 [YAF41098.1]
  ACT6P2_10595 [YAF41091.1]
  ACT6P2_10610 [YAF41094.1]
GT8
  ACT6P2_02435 [YAF42013.1]
  ACT6P2_02440 [YAF42014.1]
GT26
  ACT6P2_00185 [YAF41586.1]
GT28
  ACT6P2_07535 (MurG) [YAF40501.1]
GT51
  ACT6P2_12330 [YAF41425.1]
  ACT6P2_01570 [YAF41852.1]
  ACT6P2_10810 [YAF41131.1]
GT119
  ACT6P2_09590 [YAF40899.1]
  ACT6P2_01145 [YAF41773.1]
  ACT6P2_02275 [YAF41984.1]
GTnc
  ACT6P2_07705 [YAF40533.1]
PL8
  ACT6P2_06475 [YAF42777.1]
PL9
  ACT6P2_09715 [YAF40924.1]
PL33
  ACT6P2_04105 [YAF42333.1]
CE4
  ACT6P2_04080 [YAF42328.1]
CE8
  ACT6P2_12415 (fragment) [YAF41441.1]
CE9
  ACT6P2_00885 (NagA) [YAF41721.1]
CE12
  ACT6P2_12350 [YAF41429.1]
AA10
  ACT6P2_07935 [YAF40578.1]
  ACT6P2_05835 [YAF42655.1]
CBM34+GH13
  ACT6P2_02180 [YAF41965.1]
CBM50
  ACT6P2_00550 [YAF41657.1]
  ACT6P2_01280 [YAF41797.1]
  ACT6P2_09890 [YAF40955.1]
  ACT6P2_00850 [YAF41715.1]

This is Enterococcus lactis IS_T26.